# Amino acid metabolism > shikimate group amino acid biosynthesis > tryptophan > phosphoribosyanthranilate isomerase

Organism: Glycine max
Source: MapMan bin assignment (MapMan store resource 533)

Genes assigned to this bin (2):
- LOC100806100 (N-(5'-phosphoribosyl)anthranilate isomerase 1, chloroplastic)
- LOC100812873 (N-(5'-phosphoribosyl)anthranilate isomerase 1, chloroplastic)

Identifier: 4.5.3.3
Parent bin: Amino acid metabolism > shikimate group amino acid biosynthesis > tryptophan
